Nucleotide Salvage Pathway in Vibrio aerogenes CECT 7868
Subsystem of EMBL GEMs Vibrio aerogenes CECT 7868, a genome-scale metabolic model of Vibrio aerogenes CECT 7868. It holds 124 reactions and 64 genes.
The model file names no subsystems; reactions are grouped by the subsystem or pathway that their identifiers have in BiGG, VMH, KEGG or MetaCyc, so a group may be only a fragment of its pathway.

- 2',3'-Cyclic UMP + H2O => 3'-UMP + H+ in the periplasm. 2',3'-cyclic-nucleotide phosphodiesterase (UMP) (periplasm) (EC 3.1.4.16), encoded by WP_073602967.1.
- 3'-UMP + H2O => Phosphate + Uridine in the periplasm. 3'-nucleotidase (UMP) (periplasm) (EC 3.1.3.6), encoded by WP_073602967.1.
- 2',3'-Cyclic CMP + H2O => 3'-cmp + H+ in the periplasm. 2',3'-cyclic-nucleotide phosphodiesterase (CMP) (periplasm) (EC 3.1.4.16), encoded by WP_073602967.1.
- 3'-cmp + H2O => Cytidine + Phosphate in the periplasm. 3'-nucleotidase (CMP) (periplasm) (EC 3.1.3.6), encoded by WP_073602967.1.
- 2',3'-Cyclic AMP + H2O => 3'-AMP + H+ in the periplasm. 2',3'-cyclic-nucleotide phosphodiesterase (AMP) (periplasm) (EC 3.1.4.16), encoded by WP_073602967.1.
- 3'-AMP + H2O => Adenosine + Phosphate in the periplasm. 3'-nucleotidase (AMP) (periplasm) (EC 3.1.3.6), encoded by WP_073602967.1.
- 2',3'-Cyclic GMP + H2O => 3'-GMP + H+ in the periplasm. 2',3'-cyclic-nucleotide phosphodiesterase (GMP) (periplasm) (EC 3.1.4.16), encoded by WP_073602967.1.
- 3'-GMP + H2O => Guanosine + Phosphate in the periplasm. 3'-nucleotidase (GMP) (periplasm) (EC 3.1.3.6), encoded by WP_073602967.1.
- AMP + ATP <=> 2 ADP in the cytosol. Adenylate kinase (EC 2.7.4.3), encoded by WP_073603814.1.
- AMP + GTP <=> ADP + GDP in the cytosol. Adentylate kinase (GTP) (EC 2.7.4.4), encoded by WP_073603814.1.
- ATP => CAMP + Diphosphate in the cytosol. Adenylate cyclase (EC 4.6.1.1), encoded by WP_073604307.1 or WP_073605446.1.
- CAMP + H2O => AMP + H+ in the cytosol. 3',5'-cyclic-nucleotide phosphodiesterase (EC 3.1.4.53), encoded by WP_073604621.1 or WP_073605630.1 or WP_084193467.1.
- 2 ATP + H+ => P1,P4-Bis(5'-adenosyl) tetraphosphate + Diphosphate in the cytosol. Ap4A synthetase (EC 2.7.7), encoded by WP_073603293.1.
- P1,P4-Bis(5'-adenosyl) tetraphosphate + H2O => 2 ADP + 2 H+ in the cytosol. Ap4A hydrolase (EC 3.6.1.41), encoded by WP_073603533.1.
- ATP + H+ + H2O => ITP + Ammonium in the cytosol. ATP amine hydrolysis (spontaneous) (EC 3.5.4.18), spontaneous (no gene).
- AMP + ITP <=> ADP + IDP in the cytosol. Adentylate kinase (ITP), encoded by WP_073603814.1.
- H2O + ITP => H+ + IDP + Phosphate in the cytosol. Nucleoside-triphosphatase (ITP) (EC 3.6.1.5), encoded by WP_073603265.1 or WP_073603683.1.
- H2O + ITP => H+ + IMP + Diphosphate in the cytosol. Nucleoside triphosphate pyrophosphorylase (itp) (EC 3.6.1.8), encoded by WP_073603598.1.
- H2O + IMP => Inosine + Phosphate in the cytosol. 5'-nucleotidase (IMP) (EC 3.1.3.5), encoded by WP_073602432.1 or WP_073603382.1.
- ATP + Inosine => ADP + H+ + IMP in the cytosol. Insosine kinase (EC 2.7.1.73), encoded by WP_073606064.1.
- Inosine + Phosphate <=> Hypoxanthine + Alpha-D-Ribose 1-phosphate in the cytosol. Purine-nucleoside phosphorylase (Inosine) (EC 2.4.2.15), encoded by WP_073602557.1.
- Hypoxanthine + 5-Phospho-alpha-D-ribose 1-diphosphate => IMP + Diphosphate in the cytosol. Hypoxanthine phosphoribosyltransferase (Hypoxanthine) (EC 2.4.2.8), encoded by WP_073602519.1 or WP_073602607.1.
- Deoxyinosine + Phosphate <=> 2-Deoxy-D-ribose 1-phosphate + Hypoxanthine in the cytosol. Purine-nucleoside phosphorylase (Deoxyinosine) (EC 2.4.2.4), encoded by WP_073602557.1.
- Deoxyuridine + Phosphate <=> 2-Deoxy-D-ribose 1-phosphate + Uracil in the cytosol. Deoxyuridine phosphorylase (EC 2.4.2.4), encoded by WP_073602557.1.
- Deoxyadenosine + Phosphate <=> 2-Deoxy-D-ribose 1-phosphate + Adenine in the cytosol. Purine-nucleoside phosphorylase (Deoxyadenosine) (EC 2.4.2.1), encoded by WP_073602557.1.
- Deoxyguanosine + Phosphate <=> 2-Deoxy-D-ribose 1-phosphate + Guanine in the cytosol. Purine-nucleoside phosphorylase (Deoxyguanosine) (EC 2.4.2.4), encoded by WP_073602557.1.
- Guanine + H+ + H2O => Ammonium + Xanthine in the cytosol. Guanine deaminase (EC 3.5.4.3), encoded by WP_073604504.1.
- Phosphate + Xanthosine <=> Alpha-D-Ribose 1-phosphate + Xanthine in the cytosol. Purine-nucleoside phosphorylase (Xanthosine) (EC 2.4.2.1), encoded by WP_073602557.1.
- Adenosine + Phosphate <=> Adenine + Alpha-D-Ribose 1-phosphate in the cytosol. Purine-nucleoside phosphorylase (Adenosine) (EC 2.4.2.1), encoded by WP_073602557.1.
- Adenine + 5-Phospho-alpha-D-ribose 1-diphosphate => AMP + Diphosphate in the cytosol. Adenine phosphoribosyltransferase (EC 2.4.2.8), encoded by WP_073604126.1.
- Guanosine + Phosphate <=> Guanine + Alpha-D-Ribose 1-phosphate in the cytosol. Purine-nucleoside phosphorylase (Guanosine) (EC 2.4.2.15), encoded by WP_073602557.1.
- Guanine + 5-Phospho-alpha-D-ribose 1-diphosphate => GMP + Diphosphate in the cytosol. Guanine phosphoribosyltransferase (EC 2.4.2.8), encoded by WP_073602519.1 or WP_073602607.1.
- ATP + GMP <=> ADP + GDP in the cytosol. Guanylate kinase (GMP:ATP) (EC 2.7.4.8), encoded by WP_073603724.1.
- GMP + H2O => Guanosine + Phosphate in the cytosol. 5'-nucleotidase (GMP) (EC 3.1.3.5), encoded by WP_073602432.1 or WP_073603382.1 or WP_073604565.1.
- ATP + Guanosine => ADP + GMP + H+ in the cytosol. Guanosine kinase (EC 2.7.1.73), encoded by WP_073606064.1.
- Phosphate + Uridine <=> Alpha-D-Ribose 1-phosphate + Uracil in the cytosol. Pyrimidine-nucleoside phosphorylase (uracil) (EC 2.4.2.3), encoded by WP_073605316.1.
- 5-Phospho-alpha-D-ribose 1-diphosphate + Uracil => Diphosphate + UMP in the cytosol. Uracil phosphoribosyltransferase (EC 2.4.2.9), encoded by WP_073602473.1.
- H2O + UMP => Phosphate + Uridine in the cytosol. 5'-nucleotidase (UMP) (EC 3.1.3.5), encoded by WP_073602432.1 or WP_073603382.1 or WP_073604565.1 or WP_073604855.1.
- GTP + Uridine => GDP + H+ + UMP in the cytosol. Uridine kinase (GTP:Uridine) (EC 2.7.1.48), encoded by WP_073605329.1.
- ATP + UMP <=> ADP + UDP in the cytosol. UMP kinase (EC 2.7.4.4), encoded by WP_073602500.1 or WP_073602741.1.
- 5-Phospho-alpha-D-ribose 1-diphosphate + Xanthine => Diphosphate + Xanthosine 5'-phosphate in the cytosol. Xanthine phosphoribosyltransferase (EC 2.4.2.8), encoded by WP_073602519.1.
- H2O + Xanthosine 5'-phosphate => Phosphate + Xanthosine in the cytosol. 5'-nucleotidase (XMP) (EC 3.1.3.5), encoded by WP_073602432.1 or WP_073603382.1 or WP_073604565.1.
- Cytosine + H+ + H2O => Ammonium + Uracil in the cytosol. Cytosine deaminase (EC 3.5.4.1), encoded by WP_073606159.1.
- ATP + CMP <=> ADP + CDP in the cytosol. Cytidylate kinase (CMP) (EC 2.7.4.25), encoded by WP_073602741.1.
- ATP + CDP <=> ADP + CTP in the cytosol. Nucleoside-diphosphate kinase (ATP:CDP) (EC 2.7.4.6), encoded by WP_073603767.1 or WP_073603814.1.
- CTP + H2O => CDP + H+ + Phosphate in the cytosol. Nucleoside-triphosphatase (CTP) (EC 3.6.1.5), encoded by WP_073603683.1.
- CDP + Reduced thioredoxin => DCDP + H2O + Oxidized thioredoxin in the cytosol. Ribonucleoside-diphosphate reductase (CDP) (EC 1.17.4.1), encoded by WP_073602091.1 or WP_073603653.1 or (WP_073605935.1 and WP_073605989.1) or (WP_073602091.1 and WP_073605935.1 and WP_073605989.1) or (WP_073603653.1 and WP_073605935.1 and WP_073605989.1).
- ATP + DCMP <=> ADP + DCDP in the cytosol. Cytidylate kinase (dCMP) (EC 2.7.4.25), encoded by WP_073602741.1.
- ATP + DCDP <=> ADP + DCTP in the cytosol. Nucleoside-diphosphate kinase (ATP:dCDP) (EC 2.7.4.6), encoded by WP_073603767.1 or WP_073603814.1.
- DCTP + H+ + H2O => DUTP + Ammonium in the cytosol. DCTP deaminase (EC 3.5.4.13), encoded by WP_073604996.1.
- ATP + DUDP <=> ADP + DUTP in the cytosol. Nucleoside-diphosphate kinase (ATP:dUDP) (EC 2.7.4.6), encoded by WP_073603767.1 or WP_073603814.1.
- DCTP + H2O => DCMP + H+ + Diphosphate in the cytosol. Nucleoside triphosphate pyrophosphorylase (dctp) (EC 3.6.1.65), encoded by WP_073603443.1 or WP_073605281.1.
- DCMP + H2O => Deoxycytidine + Phosphate in the cytosol. 5'-nucleotidase (dCMP) (EC 3.1.3.89), encoded by WP_073602432.1 or WP_073603382.1 or WP_073604565.1 or WP_073605780.1.
- Deoxycytidine + H+ + H2O => Deoxyuridine + Ammonium in the cytosol. Deoxycytidine deaminase (EC 3.5.4.5), encoded by WP_073603075.1.
- ATP + Deoxyuridine => ADP + DUMP + H+ in the cytosol. Deoxyuridine kinase (ATP:Deoxyuridine) (EC 2.7.1.21), encoded by WP_073603109.1.
- DUMP + H2O => Deoxyuridine + Phosphate in the cytosol. 5'-nucleotidase (dUMP) (EC 3.1.3.89), encoded by WP_073602432.1 or WP_073603382.1 or WP_073604565.1 or WP_073604855.1 or WP_073605780.1.
- DUMP + 5,10-Methylenetetrahydrofolate => 7,8-Dihydrofolate + DTMP in the cytosol. Thymidylate synthase (EC 2.1.1.45), encoded by WP_073603285.1 or WP_084193471.1.
- ATP + DTMP <=> ADP + DTDP in the cytosol. DTMP kinase (EC 2.7.4.9), encoded by WP_073605766.1.
- ATP + DTDP <=> ADP + DTTP in the cytosol. Nucleoside-diphosphate kinase (ATP:dTDP) (EC 2.7.4.6), encoded by WP_073603767.1 or WP_073603814.1.
- DTTP + H2O => DTMP + H+ + Diphosphate in the cytosol. Nucleoside triphosphate pyrophosphorylase (dttp) (EC 3.6.1.19), encoded by WP_073603443.1.
- DTMP + H2O => Phosphate + Thymidine in the cytosol. 5'-nucleotidase (dTMP) (EC 3.1.3.89), encoded by WP_073602432.1 or WP_073603382.1 or WP_073604565.1 or WP_073604855.1 or WP_073605780.1.
- ATP + Thymidine => ADP + DTMP + H+ in the cytosol. Thymidine kinase (ATP:thymidine) (EC 2.7.1.21), encoded by WP_073603109.1.
- ATP + DUMP <=> ADP + DUDP in the cytosol. Uridylate kinase (dUMP) (EC 2.7.4.9), encoded by WP_073602500.1.
- CTP + H2O => CMP + H+ + Diphosphate in the cytosol. Nucleoside triphosphate pyrophosphorylase (ctp) (EC 3.6.1.8), encoded by WP_073603443.1 or WP_073605281.1.
- CTP + Reduced thioredoxin => DCTP + H2O + Oxidized thioredoxin in the cytosol. Ribonucleoside triphosphate reductase  CTP (EC 1.17.4.2), encoded by WP_073604869.1.
- CTP + Flavodoxin (reduced) - obsolete => DCTP + H2O + Flavodoxin (oxidized) - obsolete in the cytosol. Ribonucleoside-triphosphate reductase (CTP) (flavodoxin), encoded by (WP_073602374.1 and WP_073604869.1) or (WP_073602615.1 and WP_073604869.1).
- CTP + 2 Flavodoxin reduced + 2 H+ => DCTP + 2 Flavodoxin semi oxidized + H2O in the cytosol. Ribonucleoside-triphosphate reductase (CTP) (flavodoxin), encoded by (WP_073602374.1 and WP_073604869.1) or (WP_073602615.1 and WP_073604869.1).
- 2 GTP => 2 Diphosphate + Cyclic diguanosine monophosphate in the cytosol. Diguanylate cyclase, encoded by WP_073602311.1 or WP_073602594.1 or WP_073602701.1 or WP_073603002.1 or WP_073603216.1 or WP_073604484.1 or WP_073604534.1 or WP_073605205.1 or WP_073605396.1 or WP_073605547.1 or WP_073605630.1 or WP_073605804.1 or WP_084193472.1.
- GTP + H+ + H2O => Ammonium + XTP in the cytosol. GTP amine hydrolysis (spontaneous), spontaneous (no gene).
- H2O + XTP => H+ + Diphosphate + Xanthosine 5'-phosphate in the cytosol. Nucleoside triphosphate pyrophosphorylase (xtp) (EC 3.6.1.66), encoded by WP_073603598.1.
- GTP => 3',5'-Cyclic GMP + Diphosphate in the cytosol. Guanylate cyclase (EC 4.6.1.2), encoded by WP_073605446.1.
- 3',5'-Cyclic GMP + H2O => GMP + H+ in the cytosol. 3',5'-cyclic-nucleotide phosphodiesterase (EC 3.1.4.35), encoded by WP_073604621.1 or WP_084193467.1.
- H2O + 5-Phosphoguanylyl(3->5)guanosine => 2 GMP + H+ in the cytosol. Linear diguanylate phosphodiesterase, no gene assigned.
- ATP + GDP <=> ADP + GTP in the cytosol. Nucleoside-diphosphate kinase (ATP:GDP) (EC 2.7.4.6), encoded by WP_073603767.1 or WP_073603814.1.
- ATP + UDP <=> ADP + UTP in the cytosol. Nucleoside-diphosphate kinase (ATP:UDP) (EC 2.7.4.6), encoded by WP_073603767.1 or WP_073603814.1.
- H2O + UTP => H+ + Diphosphate + UMP in the cytosol. Nucleoside triphosphate pyrophosphorylase (utp) (EC 3.6.1.8), encoded by WP_073603443.1.
- Reduced thioredoxin + UTP => DUTP + H2O + Oxidized thioredoxin in the cytosol. Ribonucleoside triphosphate reductase  UTP (EC 1.17.4.2), encoded by WP_073604869.1.
- UTP + Flavodoxin (reduced) - obsolete => DUTP + H2O + Flavodoxin (oxidized) - obsolete in the cytosol. Ribonucleoside-triphosphate reductase (UTP) (flavodoxin), encoded by (WP_073602374.1 and WP_073604869.1) or (WP_073602615.1 and WP_073604869.1).
- 2 Flavodoxin reduced + 2 H+ + UTP => DUTP + 2 Flavodoxin semi oxidized + H2O in the cytosol. Ribonucleoside-triphosphate reductase (UTP) (flavodoxin), encoded by (WP_073602374.1 and WP_073604869.1) or (WP_073602615.1 and WP_073604869.1).
- ATP + H+ + Nicotinate D-ribonucleotide <=> Deamino-NAD+ + Diphosphate in the cytosol. Nicotinate-nucleotide adenylyltransferase (EC 2.7.7.18), encoded by WP_073602089.1.
- H2O + Xanthosine 5'-phosphate => Phosphate + Xanthosine in the periplasm. 5'-nucleotidase (XMP) (EC 3.1.3.5), encoded by WP_073602432.1.
- H2O + IMP => Inosine + Phosphate in the periplasm. 5'-nucleotidase (IMP) (EC 3.1.3.5), encoded by WP_073602432.1.
- DIMP + H2O => Deoxyinosine + Phosphate in the periplasm. 5'-nucleotidase (dIMP) (periplasm), encoded by WP_073602432.1.
- DUMP + H2O => Deoxyuridine + Phosphate in the periplasm. 5'-nucleotidase (dUMP) (EC 3.1.3.89), encoded by WP_073602432.1.
- H2O + UMP => Phosphate + Uridine in the periplasm. 5'-nucleotidase (UMP) (EC 3.1.3.5), encoded by WP_073602432.1.
- DCMP + H2O => Deoxycytidine + Phosphate in the periplasm. 5'-nucleotidase (dCMP) (EC 3.1.3.89), encoded by WP_073602432.1.
- CMP + H2O => Cytidine + Phosphate in the cytosol. 5'-nucleotidase (CMP) (EC 3.1.3.91), encoded by WP_073602432.1 or WP_073603382.1 or WP_073604565.1.
- Cytidine + H+ + H2O => Ammonium + Uridine in the cytosol. Cytidine deaminase (EC 3.5.4.5), encoded by WP_073603075.1.
- Cytidine + GTP => CMP + GDP + H+ in the cytosol. Cytidine kinase (GTP) (EC 2.7.1.48), encoded by WP_073605329.1.
- CMP + H2O => Cytidine + Phosphate in the periplasm. 5'-nucleotidase (CMP) (EC 3.1.3.91), encoded by WP_073602432.1.
- DTMP + H2O => Phosphate + Thymidine in the periplasm. 5'-nucleotidase (dTMP) (EC 3.1.3.89), encoded by WP_073602432.1.
- DAMP + H2O => Deoxyadenosine + Phosphate in the periplasm. 5'-nucleotidase (dAMP) (EC 3.1.3.89), encoded by WP_073602432.1.
- AMP + H2O => Adenosine + Phosphate in the cytosol. 5'-nucleotidase (AMP) (EC 3.1.3.5), encoded by WP_073602432.1 or WP_073603382.1 or WP_073604565.1.
- Adenosine + H+ + H2O => Inosine + Ammonium in the cytosol. Adenosine deaminase (EC 3.5.4.4), encoded by WP_073602549.1 or WP_073605060.1.
- Adenosine + ATP => ADP + AMP + H+ in the cytosol. Adenosine kinase (EC 2.7.1.74), encoded by WP_073603814.1.
- AMP + H2O => Adenosine + Phosphate in the periplasm. 5'-nucleotidase (AMP) (EC 3.1.3.5), encoded by WP_073602432.1.
- DGMP + H2O => Deoxyguanosine + Phosphate in the periplasm. 5'-nucleotidase (dGMP) (EC 3.1.3.89), encoded by WP_073602432.1.
- GMP + H2O => Guanosine + Phosphate in the periplasm. 5'-nucleotidase (GMP) (EC 3.1.3.5), encoded by WP_073602432.1.
- GTP + H2O => GDP + H+ + Phosphate in the cytosol. Nucleoside-triphosphatase (GTP) (EC 3.6.5.6), encoded by WP_073603683.1.
- GTP + H2O => GMP + H+ + Diphosphate in the cytosol. Nucleoside triphosphate pyrophosphorylase (gtp) (EC 3.6.1.8), encoded by WP_073602589.1 or WP_073603443.1.
- ATP + H2O => AMP + H+ + Diphosphate in the cytosol. Nucleoside triphosphate pyrophosphorylase (atp) (EC 3.6.1.8), encoded by WP_073603443.1.
- GTP + H2O => Guanosine + Inorganic triphosphate in the cytosol. Nucleoside triphosphate tripolyhydrolase, encoded by WP_073603803.1.
- ADP + Reduced thioredoxin => DADP + H2O + Oxidized thioredoxin in the cytosol. Ribonucleoside-diphosphate reductase (ADP) (EC 1.17.4.1), encoded by WP_073602091.1 or WP_073603653.1 or (WP_073605935.1 and WP_073605989.1) or (WP_073602091.1 and WP_073605935.1 and WP_073605989.1) or (WP_073603653.1 and WP_073605935.1 and WP_073605989.1).
- ATP + DAMP <=> ADP + DADP in the cytosol. Deoxyadenylate kinase (EC 2.7.4.3), encoded by WP_073603814.1 or WP_084193297.1.
- ATP + DADP <=> ADP + DATP in the cytosol. Nucleoside-diphosphate kinase (ATP:dADP) (EC 2.7.4.6), encoded by WP_073603767.1 or WP_073603814.1.
- DATP + H+ + H2O => DITP + Ammonium in the cytosol. DATP amine hydrolysis (spontaneous), spontaneous (no gene).
- DITP + H2O => DIMP + H+ + Diphosphate in the cytosol. Nucleoside triphosphate pyrophosphorylase (ditp) (EC 3.6.1.66), encoded by WP_073603598.1.
- DIMP + H2O => Deoxyinosine + Phosphate in the cytosol. 5'-nucleotidase (dIMP), encoded by WP_073603382.1 or WP_073605780.1.
- DATP + H2O => DAMP + H+ + Diphosphate in the cytosol. Nucleoside triphosphate pyrophosphorylase (datp) (EC 3.6.1.19), encoded by WP_073603443.1.
- DAMP + H2O => Deoxyadenosine + Phosphate in the cytosol. 5'-nucleotidase (dAMP) (EC 3.1.3.89), encoded by WP_073602432.1 or WP_073603382.1 or WP_073604565.1 or WP_073605780.1.
- Deoxyadenosine + H+ + H2O => Deoxyinosine + Ammonium in the cytosol. Deoxyadenosine deaminase (EC 3.5.4.4), encoded by WP_073602549.1 or WP_073605060.1.
- GDP + Reduced thioredoxin => DGDP + H2O + Oxidized thioredoxin in the cytosol. Ribonucleoside-diphosphate reductase (GDP) (EC 1.17.4.1), encoded by WP_073602091.1 or WP_073603653.1 or (WP_073605935.1 and WP_073605989.1) or (WP_073602091.1 and WP_073605935.1 and WP_073605989.1) or (WP_073603653.1 and WP_073605935.1 and WP_073605989.1).
- ATP + DGMP <=> ADP + DGDP in the cytosol. Deoxyguanylate kinase (dGMP:ATP) (EC 2.7.4.8), encoded by WP_073603724.1.
- ATP + DGDP <=> ADP + DGTP in the cytosol. Nucleoside-diphosphate kinase (ATP:dGDP) (EC 2.7.4.6), encoded by WP_073603767.1 or WP_073603814.1.
- DGTP + H2O => DGMP + H+ + Diphosphate in the cytosol. Nucleoside triphosphate pyrophosphorylase (dgtp) (EC 3.6.1.19), encoded by WP_073602589.1 or WP_073603443.1.
- DGMP + H2O => Deoxyguanosine + Phosphate in the cytosol. 5'-nucleotidase (dGMP) (EC 3.1.3.89), encoded by WP_073602432.1 or WP_073603382.1 or WP_073604565.1 or WP_073605780.1.
- DGTP + H2O => Deoxyguanosine + Inorganic triphosphate in the cytosol. Nucleoside triphosphate tripolyhydrolase (EC 3.1.5.1), encoded by WP_073603803.1.
- Reduced thioredoxin + UDP => DUDP + H2O + Oxidized thioredoxin in the cytosol. Ribonucleoside-diphosphate reductase (UDP) (EC 1.17.4.1), encoded by WP_073602091.1 or WP_073603653.1 or (WP_073605935.1 and WP_073605989.1) or (WP_073602091.1 and WP_073605935.1 and WP_073605989.1) or (WP_073603653.1 and WP_073605935.1 and WP_073605989.1).
- ATP + Reduced thioredoxin => DATP + H2O + Oxidized thioredoxin in the cytosol. Ribonucleoside triphosphate reductase  ATP (EC 1.17.4.2), encoded by WP_073604869.1.
- ATP + Flavodoxin (reduced) - obsolete => DATP + H2O + Flavodoxin (oxidized) - obsolete in the cytosol. Ribonucleoside-triphosphate reductase (ATP) (flavodoxin), encoded by (WP_073602374.1 and WP_073604869.1) or (WP_073602615.1 and WP_073604869.1).
- ATP + 2 Flavodoxin reduced + 2 H+ => DATP + 2 Flavodoxin semi oxidized + H2O in the cytosol. Ribonucleoside-triphosphate reductase (ATP) (flavodoxin), encoded by (WP_073602374.1 and WP_073604869.1) or (WP_073602615.1 and WP_073604869.1).
- GTP + Reduced thioredoxin => DGTP + H2O + Oxidized thioredoxin in the cytosol. Ribonucleoside triphosphate reductase  GTP (EC 1.17.4.2), encoded by WP_073604869.1.
- GTP + Flavodoxin (reduced) - obsolete => DGTP + H2O + Flavodoxin (oxidized) - obsolete in the cytosol. Ribonucleoside-triphosphate reductase (GTP) (flavodoxin), encoded by (WP_073602374.1 and WP_073604869.1) or (WP_073602615.1 and WP_073604869.1).
- 2 Flavodoxin reduced + GTP + 2 H+ => DGTP + 2 Flavodoxin semi oxidized + H2O in the cytosol. Ribonucleoside-triphosphate reductase (GTP) (flavodoxin), encoded by (WP_073602374.1 and WP_073604869.1) or (WP_073602615.1 and WP_073604869.1).

Genes: WP_073602967.1, WP_073602549.1, WP_073605060.1, WP_073603814.1, WP_073604307.1, WP_073605446.1, WP_073604126.1, WP_073603533.1, WP_073603293.1, WP_073606159.1, WP_073603075.1, WP_073605329.1, WP_073602741.1, WP_084193297.1, WP_073604996.1, WP_073603724.1, WP_073602311.1, WP_073602594.1, WP_073602701.1, WP_073603002.1, WP_073603216.1, WP_073604484.1, WP_073604534.1, WP_073605205.1, WP_073605396.1, WP_073605547.1, WP_073605630.1, WP_073605804.1, WP_084193472.1, WP_073605766.1, WP_073603109.1, WP_073602557.1, WP_073606064.1, WP_073604504.1, WP_073602519.1, WP_073602607.1, WP_073603767.1, WP_073602089.1, WP_073602432.1, WP_073603382.1, WP_073604565.1, WP_073604855.1, WP_073605780.1, WP_073603265.1, WP_073603683.1, WP_073602589.1, WP_073603443.1, WP_073603598.1, WP_073605281.1, WP_073603803.1, WP_073604621.1, WP_084193467.1, WP_073605316.1, WP_073602091.1, WP_073603653.1, WP_073605935.1, WP_073605989.1, WP_073604869.1, WP_073602374.1, WP_073602615.1, WP_073603285.1, WP_084193471.1, WP_073602500.1, WP_073602473.1